Aminoacyl-tRNA synthetases in Marivivens JLT3646

Genome GCF_001908835.1 (Alphaproteobacteria); 22 of 26 orthologous groups present.

- AlaS, Alanyl-tRNA synthetase (COG0013; EC 6.1.1.7): BSK21_RS06060 (WP_067547726.1, 885 aa)
  tRNA(Ala) + L-alanine + ATP = L-alanyl-tRNA(Ala) + AMP + diphosphate
- ArgS, Arginyl-tRNA synthetase (COG0018; EC 6.1.1.19): BSK21_RS05395 (WP_074038976.1, 580 aa)
  tRNA(Arg) + L-arginine + ATP = L-arginyl-tRNA(Arg) + AMP + diphosphate
- AspS, Aspartyl-tRNA synthetase (COG0173; EC 6.1.1.12): BSK21_RS12095 (WP_067550794.1, 592 aa)
  tRNA(Asp) + L-aspartate + ATP = L-aspartyl-tRNA(Asp) + AMP + diphosphate
- CysS, Cysteinyl-tRNA synthetase (COG0215; EC 6.1.1.16): BSK21_RS06180 (WP_067547802.1, 453 aa)
  tRNA(Cys) + L-cysteine + ATP = L-cysteinyl-tRNA(Cys) + AMP + diphosphate
- GatA, Asp-tRNAAsn/Glu-tRNAGln amidotransferase A subunit or related amidase (COG0154; EC 6.3.5.7): BSK21_RS03915 (WP_067549589.1, 452 aa), BSK21_RS05920 (WP_067547660.1, 560 aa), BSK21_RS08575 (WP_067546081.1, 492 aa), BSK21_RS14940 (WP_067551958.1, 441 aa)
  L-glutamyl-tRNA(Gln) + L-glutamine + ATP + H2O = L-glutaminyl-tRNA(Gln) + L-glutamate + ADP + phosphate + H(+)
- GatB, Asp-tRNAAsn/Glu-tRNAGln amidotransferase B subunit (COG0064): BSK21_RS04400 (WP_067549361.1, 503 aa)
- GatC, Asp-tRNAAsn/Glu-tRNAGln amidotransferase C subunit (COG0721): BSK21_RS08570 (WP_067546079.1, 95 aa)
- GlyS, Glycyl-tRNA synthetase beta subunit (COG0751; EC 6.1.1.14): BSK21_RS09810 (WP_067551019.1, 686 aa)
  tRNA(Gly) + glycine + ATP = glycyl-tRNA(Gly) + AMP + diphosphate
- GlyQ, Glycyl-tRNA synthetase alpha subunit (COG0752; EC 6.1.1.14): BSK21_RS09820 (WP_067551025.1, 310 aa)
  tRNA(Gly) + glycine + ATP = glycyl-tRNA(Gly) + AMP + diphosphate
- HisS, Histidyl-tRNA synthetase (COG0124; EC 6.1.1.21): BSK21_RS11125 (WP_067550628.1, 498 aa)
  tRNA(His) + L-histidine + ATP = L-histidyl-tRNA(His) + AMP + diphosphate + H(+)
- IleS, Isoleucyl-tRNA synthetase (COG0060; EC 6.1.1.5): BSK21_RS08785 (WP_067546204.1, 965 aa)
  tRNA(Ile) + L-isoleucine + ATP = L-isoleucyl-tRNA(Ile) + AMP + diphosphate
- LeuS, Leucyl-tRNA synthetase (COG0495; EC 6.1.1.4): BSK21_RS13255 (WP_067547423.1, 850 aa)
  tRNA(Leu) + L-leucine + ATP = L-leucyl-tRNA(Leu) + AMP + diphosphate
- LysS, Lysyl-tRNA synthetase (class I) (COG1384; EC 6.1.1.6): BSK21_RS12285 (WP_067550907.1, 525 aa)
  tRNA(Lys) + L-lysine + ATP = L-lysyl-tRNA(Lys) + AMP + diphosphate
- MetG, Methionyl-tRNA synthetase (COG0143; EC 6.1.1.10): BSK21_RS08735 (WP_067546176.1, 570 aa)
  tRNA(Met) + L-methionine + ATP = L-methionyl-tRNA(Met) + AMP + diphosphate
- PheS, Phenylalanyl-tRNA synthetase alpha subunit (COG0016; EC 6.1.1.20): BSK21_RS02075 (WP_067550206.1, 354 aa)
  tRNA(Phe) + L-phenylalanine + ATP = L-phenylalanyl-tRNA(Phe) + AMP + diphosphate + H(+)
- PheT, Phenylalanyl-tRNA synthetase beta subunit (COG0072; EC 6.1.1.20): BSK21_RS02080 (WP_067550204.1, 798 aa)
  tRNA(Phe) + L-phenylalanine + ATP = L-phenylalanyl-tRNA(Phe) + AMP + diphosphate + H(+)
- ProS, Prolyl-tRNA synthetase (COG0442; EC 6.1.1.15): BSK21_RS08320 (WP_067546602.1, 451 aa)
  tRNA(Pro) + L-proline + ATP = L-prolyl-tRNA(Pro) + AMP + diphosphate
- SerS, Seryl-tRNA synthetase (COG0172; EC 6.1.1.11): BSK21_RS07945 (WP_067545756.1, 430 aa)
  (1) tRNA(Ser) + L-serine + ATP = L-seryl-tRNA(Ser) + AMP + diphosphate + H(+). (2) tRNA(Sec) + L-serine + ATP = L-seryl-tRNA(Sec) + AMP + diphosphate + H(+)
- TrpS, Tryptophanyl-tRNA synthetase (COG0180; EC 6.1.1.2): BSK21_RS11325 (WP_067550661.1, 341 aa)
  tRNA(Trp) + L-tryptophan + ATP = L-tryptophyl-tRNA(Trp) + AMP + diphosphate + H(+)
- TyrS, Tyrosyl-tRNA synthetase (COG0162; EC 6.1.1.1): BSK21_RS06170 (WP_067547795.1, 417 aa)
  tRNA(Tyr) + L-tyrosine + ATP = L-tyrosyl-tRNA(Tyr) + AMP + diphosphate + H(+)
- ThrS, Threonyl-tRNA synthetase (COG0441; EC 6.1.1.3): BSK21_RS08195 (WP_067545886.1, 648 aa)
  tRNA(Thr) + L-threonine + ATP = L-threonyl-tRNA(Thr) + AMP + diphosphate + H(+)
- ValS, Valyl-tRNA synthetase (COG0525; EC 6.1.1.9): BSK21_RS03255 (WP_067549778.1, 969 aa)
  tRNA(Val) + L-valine + ATP = L-valyl-tRNA(Val) + AMP + diphosphate
Not found in this genome: AsnS (COG0017), GRS1 (COG0423), LysU (COG1190), SepRS (COG2024)
